L-arginine biosynthesis IV (archaebacteria) in Ascophyllum nodosum
Subsystem of 16bestgem Ascophyllum nodosum MALE, a genome-scale metabolic model of Ascophyllum nodosum. It holds 4 reactions and 24 genes.

1. Carbon-dioxide:L-glutamine amido-ligase (ADP-forming, (CARBPSYN-RXN)
   2 ATP + L-glutamine + hydrogencarbonate + H2O → L-glutamate + carbamoyl phosphate + 2 ADP + phosphate + 2 H+  (cytosol)
   Genes: (A_nodosum_M_contig642_42_10) or (A_nodosum_M_contig77_42_2) or (A_nodosum_M_contig46_36_1) or (A_nodosum_M_contig37_24_2) or (A_nodosum_M_contig369_13_1 and A_nodosum_M_contig4812_11_1 and A_nodosum_M_contig1346_35_1 and A_nodosum_M_contig662_25_2 and A_nodosum_M_contig3605_6_1 and A_nodosum_M_contig280_1_1 and A_nodosum_M_contig1346_32_1 and A_nodosum_M_contig1181_26_2 and A_nodosum_M_contig3605_3_1 and A_nodosum_M_contig1346_34_1) or (A_nodosum_M_contig7190_3_1) or (A_nodosum_M_contig7190_2_1) or (A_nodosum_M_contig7190_5_1) or (A_nodosum_M_contig7190_4_1) or (A_nodosum_M_contig7190_1_1)

2. Carbamoyl-phosphate:L-ornithine carbamoyltransferase (ORNCARBAMTRANSFER-RXN)
   L-ornithine + carbamoyl phosphate ⇌ H+ + L-citrulline + phosphate  (cytosol)
   Genes: (A_nodosum_M_contig5456_1_4 and A_nodosum_M_contig1424_1_4) or (A_nodosum_M_contig68_108_1) or (A_nodosum_M_contig5456_1_4)

3. L-Citrulline:L-aspartate ligase (AMP-forming) (ARGSUCCINSYN-RXN)
   L-aspartate + L-citrulline + ATP → H+ + L-arginino-succinate + diphosphate + AMP  (cytosol)
   Genes: A_nodosum_M_contig726_13_1

4. N-(L-Argininosuccinate) arginie-lyase (ARGSUCCINLYA-RXN)
   L-arginino-succinate ⇌ L-arginine + fumarate  (cytosol)
   Genes: A_nodosum_M_contig35_25_1